Organism: Cryptobacterium curtum DSM 15641, genome GCF_000023845.1 (Actinomycetota); 1 of 3 orthologous groups of one pathway present.

- ThrC, Threonine synthase (COG0498; EC 4.2.3.1): CCUR_RS06480 (WP_015778845.1, 516 aa)
  O-phospho-L-homoserine + H2O = L-threonine + phosphate
Not found in this genome: ThrB (COG0083), SrkA (COG2334)

Pathway or system: Threonine biosynthesis.
